Pathway: Propanoate metabolism - Sulfurimonas xiamenensis
KEGG pathway suln00640
Organism: Sulfurimonas xiamenensis (Prokaryotes > Bacteria > Campylobacterota > Sulfurimonas)
The steps and any description are KEGG's general ones. This genome's genes are matched to them by orthology.
Class: Metabolism > Carbohydrate metabolism

[Reactions]
- (Z)-But-2-ene-1,2,3-tricarboxylate <=> (2S,3R)-3-Hydroxybutane-1,2,3-tricarboxylate. (2S,3R)-3-Hydroxybutane-1,2,3-tricarboxylate <=> (Z)-But-2-ene-1,2,3-tricarboxylate + H2O (R04425, EC 4.2.1.99). Catalysed by aconitate hydratase 2 / 2-methylisocitrate dehydratase: acnB (FJR47_04860).
- Propanoyl-CoA <=> Propionyladenylate. Propionyladenylate + CoA <=> AMP + Propanoyl-CoA (R00926, EC 6.2.1.1). Catalysed by acetyl-CoA synthetase: acsA (FJR47_05305), acs (FJR47_06760).
- Propionyladenylate <=> Propanoate. ATP + Propanoate <=> Diphosphate + Propionyladenylate (R01354, EC 6.2.1.1). Catalysed by acetyl-CoA synthetase: acsA, acs.
- Propanoyl-CoA => 2-Oxobutanoate. 2 Oxidized ferredoxin + 2-Oxobutanoate + CoA <=> 2 Reduced ferredoxin + Propanoyl-CoA + CO2 + 2 H+ (R01199, EC 1.2.7.1). Catalysed by pyruvate ferredoxin oxidoreductase alpha subunit: FJR47_08895; pyruvate ferredoxin oxidoreductase beta subunit: FJR47_08890; pyruvate ferredoxin oxidoreductase delta subunit: FJR47_08900.
- Propanoyl phosphate <=> Propanoyl-CoA. Propanoyl-CoA + Orthophosphate <=> Propanoyl phosphate + CoA (R00921, EC 2.3.1.8). Catalysed by phosphate acetyltransferase: FJR47_00310.
- Enzyme N6-(dihydrolipoyl)lysine => Enzyme N6-(lipoyl)lysine. Enzyme N6-(dihydrolipoyl)lysine + NAD+ <=> Enzyme N6-(lipoyl)lysine + NADH + H+ (R07618, EC 1.8.1.4). Catalysed by dihydrolipoyl dehydrogenase: lpdA (FJR47_05270).
- Propanoate <=> Propanoyl phosphate. ATP + Propanoate <=> ADP + Propanoyl phosphate (R01353, EC 2.7.2.1). Catalysed by acetate kinase: FJR47_00305.
- Acetyl-CoA => Malonyl-CoA. ATP + Acetyl-CoA + HCO3- <=> ADP + Orthophosphate + Malonyl-CoA (R00742, EC 6.4.1.2). Catalysed by acetyl-CoA carboxylase carboxyl transferase subunit alpha: accA (FJR47_07330); acetyl-CoA carboxylase carboxyl transferase subunit beta: FJR47_04600.
- Succinate <=> Succinyl-CoA. ATP + Succinate + CoA <=> ADP + Orthophosphate + Succinyl-CoA (R00405, EC 6.2.1.5). Catalysed by succinyl-CoA synthetase alpha subunit: sucD (FJR47_04910); succinyl-CoA synthetase beta subunit: sucC (FJR47_04905).

[Compounds on the reference map, across all species]
Acetyl-CoA; Succinate; Thiamin diphosphate; Malonyl-CoA; Succinyl-CoA; beta-Alanine; Propanoyl-CoA; 2-Oxobutanoate; Glycerone phosphate; Propanoate; (S)-Lactate; 3-Oxopropanoate; (S)-Lactaldehyde; Propanal; Acrylic acid; Methylglyoxal; Propane-1,2-diol; (S)-Methylmalonyl-CoA; Propynoate; Lactoyl-CoA; Propenoyl-CoA; 3-Hydroxypropanoate; (R)-Methylmalonyl-CoA; Methylmalonate; 2-Methylcitrate; beta-Alanyl-CoA; Propanoyl phosphate; (Z)-But-2-ene-1,2,3-tricarboxylate; (2S,3R)-3-Hydroxybutane-1,2,3-tricarboxylate; Hydroxyacetone; 3-Hydroxypropionyl-CoA; Propane-1-ol; Propionyladenylate; 2-Hydroxybutanoic acid; 3-Oxopropionyl-CoA; (S)-Methylmalonate semialdehyde; Enzyme N6-(lipoyl)lysine; Enzyme N6-(dihydrolipoyl)lysine; 2-(alpha-Hydroxypropyl)thiamine diphosphate; Enzyme N6-(S-propyldihydrolipoyl)lysine; 2-Methyl-trans-aconitate

[Related pathways]
- Glycolysis / Gluconeogenesis; Citrate cycle (TCA cycle); Glycine, serine and threonine metabolism; Cysteine and methionine metabolism; Valine, leucine and isoleucine degradation; beta-Alanine metabolism; Pyruvate metabolism; C5-Branched dibasic acid metabolism; Pantothenate and CoA biosynthesis
